MapMan bin: Vesicle trafficking > post-Golgi trafficking > coat protein recruiting > ARF-GTPase activation
Species: Musa acuminata
Database: MapMan bin assignment (PLAZA 5.0)
Identifier: 22.3.2.3
Parent bin: Vesicle trafficking > post-Golgi trafficking > coat protein recruiting
Child terms with annotated genes: Vesicle trafficking > post-Golgi trafficking > coat protein recruiting > ARF-GTPase activation > class I ARF-GAP protein (6); Vesicle trafficking > post-Golgi trafficking > coat protein recruiting > ARF-GTPase activation > class II ARF-GAP protein (15); Vesicle trafficking > post-Golgi trafficking > coat protein recruiting > ARF-GTPase activation > class III ARF-GAP protein (5); Vesicle trafficking > post-Golgi trafficking > coat protein recruiting > ARF-GTPase activation > class IV ARF-GAP protein (3)

Vesicle trafficking > post-Golgi trafficking > coat protein recruiting > ARF-GTPase activation > class I ARF-GAP protein (6):
Ma04_g00050, Ma04_g21760, Ma06_g01290, Ma07_g24040, Ma08_g00520, Ma08_g00530

Vesicle trafficking > post-Golgi trafficking > coat protein recruiting > ARF-GTPase activation > class II ARF-GAP protein (15):
Ma01_g04080, Ma02_g19850, Ma04_g28320, Ma04_g30250, Ma04_g35370, Ma05_g28650, Ma05_g30960, Ma07_g10250, Ma07_g15130, Ma08_g07340, Ma09_g04010, Ma10_g05490, Ma10_g26620, Ma11_g16390, Ma11_g24360

Vesicle trafficking > post-Golgi trafficking > coat protein recruiting > ARF-GTPase activation > class III ARF-GAP protein (5):
Ma09_g22880, Ma09_g28540, Ma07_g21700, Ma09_g12370, Ma04_g04010

Vesicle trafficking > post-Golgi trafficking > coat protein recruiting > ARF-GTPase activation > class IV ARF-GAP protein (3):
Ma02_g13470, Ma09_g05030, Ma07_g02490
